Pathway: Carbapenem biosynthesis - Olivibacter sp. LS-1
KEGG pathway oli00332
Organism: Olivibacter sp. LS-1 (Prokaryotes > Bacteria > Bacteroidota > Olivibacter)
Projected from a reference pathway through KEGG orthologs, so not all of it need apply to this organism.
Class: Metabolism > Biosynthesis of other secondary metabolites

## Reactions
  L-Glutamate => L-Glutamyl 5-phosphate. ATP + L-Glutamate <=> ADP + L-Glutamyl 5-phosphate (R00239, EC 2.7.2.11). Catalysed by glutamate 5-kinase: proB (FKG96_15510).
  L-Glutamyl 5-phosphate => L-Glutamate 5-semialdehyde. L-Glutamate 5-semialdehyde + Orthophosphate + NADP+ <=> L-Glutamyl 5-phosphate + NADPH + H+ (R03313, EC 1.2.1.41). Catalysed by glutamate-5-semialdehyde dehydrogenase: FKG96_15505.
